Organism: Streptomyces nymphaeiformis. Proteins placed by automatic annotation (unreviewed entries).

Member: dTDP-4-dehydrorhamnose 3,5-epimerase (EC 5.1.3.13). Genes: GGE06_006135 (A0A7W7U7Q5)
  dTDP-4-dehydro-6-deoxy-alpha-D-glucose = dTDP-4-dehydro-beta-L-rhamnose [RHEA:16969]

Pathway: dTDP-L-rhamnose biosynthesis (carbohydrate biosynthesis) in Streptomyces nymphaeiformis.
